Organism: Bacteroides intestinalis
Category: Metabolite Pathway / Metabolic
Propagated by homology from SMP0246328

Compounds and other labels in the diagram:
3-Hydroxypimelyl-CoA; 3-Oxopimelyl-CoA; 6-Oxocyclohex-1-ene-1-carboxyl-CoA; Acetoacetyl-CoA; Acetyl-CoA; Acyl-CoA; Adenosine diphosphate; Adenosine monophosphate; Adenosine triphosphate; Benzoyl-CoA; Carbon dioxide; Coenzyme A; Crotonoyl-CoA; diphosphate; FAD; Glutaryl-CoA; Hydrogen Ion; L-Serine; NAD; NADH; NADP; NADPH; Oxidized ferredoxin; Phosphate; Protein; Reduced ferredoxin; Water

Summary:
Benzoate, an environmental pollutant, is utilized by bacteria such as Aromatoleum aromaticum to yield energy and carbon. While the precise transport mechanisms remain under research, it is proposed that benzoate is transported across the cell membrane passively or actively via transport proteins such as permeases and porins. Benzoate is then converted to benzoyl-CoA by benzoate-CoA ligase. Benzoyl-CoA then undergoes further degradation, catalyzed by enzymes like benzoyl-CoA reductase, leading to the formation of intermediate cyclohexane compounds which are ultimately converted into central metabolites that can enter the citrate cycle for further energy generation

Pathway: Benzoate degradation I (SMP0525749)